Tryptophan metabolism - Citricoccus sp. SGAir0253
KEGG pathway cig00380
Organism: Citricoccus sp. SGAir0253 (Prokaryotes > Bacteria > Actinomycetota > Citricoccus)
The steps and any description are KEGG's general ones. This genome's genes are matched to them by orthology.
Class: Metabolism > Amino acid metabolism

Reactions:
- 3-Hydroxyanthranilate => Cinnavalininate. 2 3-Hydroxyanthranilate + 4 Oxygen <=> Cinnavalininate + 2 Superoxide + 2 Hydrogen peroxide + 2 H+ (R02670, EC 1.11.1.21, 1.11.1.6). Catalysed by catalase: E7744_11545; catalase-peroxidase: katG (E7744_09070).
- Indole-3-acetaldehyde => Indole-3-acetate. Indole-3-acetaldehyde + NAD+ + H2O <=> Indole-3-acetate + NADH + H+ (R02678, EC 1.2.1.3). Catalysed by aldehyde dehydrogenase (NAD+): E7744_12960.
- 2-Oxoadipate => Glutaryl-CoA. 2-Oxoadipate + CoA + NAD+ <=> Glutaryl-CoA + CO2 + NADH + H+ (R01933, EC 1.2.1.-). Catalysed by dihydrolipoyl dehydrogenase: lpdA (E7744_06410).
- Glutaryl-CoA => Crotonoyl-CoA. Glutaryl-CoA + Electron-transferring flavoprotein <=> Crotonoyl-CoA + Reduced electron-transferring flavoprotein + CO2 (R02488, EC 1.3.8.6). Catalysed by glutaryl-CoA dehydrogenase: E7744_01350, E7744_12390, E7744_01715.
- Acetoacetyl-CoA => Acetyl-CoA. 2 Acetyl-CoA <=> CoA + Acetoacetyl-CoA (R00238, EC 2.3.1.9). Catalysed by acetyl-CoA C-acetyltransferase: E7744_06085.
- 5-Hydroxyindoleacetaldehyde => 5-Hydroxyindoleacetate. 5-Hydroxyindoleacetaldehyde + NAD+ + H2O <=> 5-Hydroxyindoleacetate + H+ + NADH (R04903, EC 1.2.1.3). Catalysed by aldehyde dehydrogenase (NAD+): E7744_12960.
